MapMan bin: Protein homeostasis > proteolysis > metallopeptidase activities > carboxypeptidase activities > M14-class carboxypeptidase
Species: Saccharum spontaneum
Database: MapMan bin assignment (PLAZA 5.0)
Identifier: 19.4.5.7.1
Parent bin: Protein homeostasis > proteolysis > metallopeptidase activities > carboxypeptidase activities

Genes assigned to this bin (2):
- Sspon.04G0029700-1B
- Sspon.04G0029700-2D
